# Arginine and proline metabolism - Gluconobacter albidus
KEGG pathway gal00330
Organism: Gluconobacter albidus (Prokaryotes > Bacteria > Alphaproteobacteria > Gluconobacter)
Derived from the reference map by orthology, which does not show that the pathway is active here.
Class: Metabolism > Amino acid metabolism

[Proline biosynthesis, glutamate => proline (module M00015, complete in this genome)]
(1) L-Glutamate => L-Glutamyl 5-phosphate. ATP + L-Glutamate <=> ADP + L-Glutamyl 5-phosphate (R00239, EC 2.7.2.11). Catalysed by glutamate 5-kinase: A0U94_07715.
(2) L-Glutamyl 5-phosphate => L-Glutamate 5-semialdehyde. L-Glutamate 5-semialdehyde + Orthophosphate + NADP+ <=> L-Glutamyl 5-phosphate + NADPH + H+ (R03313, EC 1.2.1.41). Catalysed by glutamate-5-semialdehyde dehydrogenase: proA (A0U94_13370).
(3) L-Glutamate 5-semialdehyde <=> (S)-1-Pyrroline-5-carboxylate. L-Glutamate 5-semialdehyde <=> (S)-1-Pyrroline-5-carboxylate + H2O (R03314). Non-enzymatic.
(4) (S)-1-Pyrroline-5-carboxylate <=> L-Proline. L-Proline + NADP+ <=> (S)-1-Pyrroline-5-carboxylate + NADPH + H+ (R01251, EC 1.5.1.2). Catalysed by pyrroline-5-carboxylate reductase: A0U94_13300.

[Polyamine biosynthesis, arginine => ornithine => putrescine (module M00134, complete in this genome)]
(1) L-Arginine => L-Ornithine. L-Arginine + H2O <=> L-Ornithine + Urea (R00551, EC 3.5.3.1). Catalysed by arginase: A0U94_12440.
(2) L-Ornithine => Putrescine. L-Ornithine <=> Putrescine + CO2 (R00670, EC 4.1.1.17). Catalysed by ornithine decarboxylase: A0U94_09205.

[Proline degradation, proline => glutamate (module M00970, complete in this genome)]
(1) L-Proline => (S)-1-Pyrroline-5-carboxylate. L-Proline + Quinone <=> (S)-1-Pyrroline-5-carboxylate + Hydroquinone (R01253, EC 1.5.5.2). Catalysed by RHH-type transcriptional regulator, proline utilization regulon repressor / proline dehydrogenase / delta 1-pyrroline-5-carboxylate dehydrogenase: putA (A0U94_04635).
(2) (S)-1-Pyrroline-5-carboxylate <=> L-Glutamate 5-semialdehyde. L-Glutamate 5-semialdehyde <=> (S)-1-Pyrroline-5-carboxylate + H2O (R03314). Non-enzymatic.
(3) L-Glutamate 5-semialdehyde => L-Glutamate. L-Glutamate 5-semialdehyde + NADP+ + H2O <=> L-Glutamate + NADPH + H+ (R13148, EC 1.2.1.88). Catalysed by RHH-type transcriptional regulator, proline utilization regulon repressor / proline dehydrogenase / delta 1-pyrroline-5-carboxylate dehydrogenase: putA.

[Polyamine biosynthesis, arginine => agmatine => putrescine => spermidine (module M00133, partly present)]
(1) L-Arginine => Agmatine. Reaction R00566. No gene is listed for this step.
(2) Agmatine => Putrescine. Reaction R01157. No gene is listed for this step.
(3) New starting compound: S-Adenosyl-L-methionine => S-Adenosylmethioninamine. S-Adenosyl-L-methionine + H+ <=> S-Adenosylmethioninamine + CO2 (R00178, EC 4.1.1.50). Catalysed by S-adenosylmethionine decarboxylase: A0U94_13090.
(4) S-Adenosylmethioninamine + Putrescine => Spermidine. S-Adenosylmethioninamine + Putrescine <=> 5'-Methylthioadenosine + Spermidine (R01920, EC 2.5.1.16). Catalysed by spermidine synthase: A0U94_13095.

[Further reactions]
gamma-Glutamyl-gamma-aminobutyraldehyde => 4-(L-gamma-Glutamylamino)butanoate. gamma-Glutamyl-gamma-aminobutyraldehyde + NAD+ + H2O <=> 4-(L-gamma-Glutamylamino)butanoate + NADH + H+ (R07417, EC 1.2.1.99). Catalysed by 4-(gamma-glutamylamino)butanal dehydrogenase: A0U94_00425.
gamma-Glutamyl-gamma-aminobutyraldehyde => 4-(L-gamma-Glutamylamino)butanoate. gamma-Glutamyl-gamma-aminobutyraldehyde + NADP+ + H2O <=> 4-(L-gamma-Glutamylamino)butanoate + NADPH + H+ (R07418, EC 1.2.1.99). Catalysed by 4-(gamma-glutamylamino)butanal dehydrogenase: A0U94_00425.
(S)-1-Pyrroline-5-carboxylate <=> L-Proline. L-Proline + NAD+ <=> (S)-1-Pyrroline-5-carboxylate + NADH + H+ (R01248, EC 1.5.1.2). Catalysed by pyrroline-5-carboxylate reductase: A0U94_13300.
Putrescine => 4-Aminobutyraldehyde. Putrescine + Pyruvate <=> 4-Aminobutyraldehyde + L-Alanine (R08714, EC 2.6.1.113). Catalysed by putrescine---pyruvate transaminase: A0U94_00435.
Creatinine <=> Creatine. Creatinine + H2O <=> Creatine (R01884, EC 3.5.2.10). Catalysed by creatinine amidohydrolase: A0U94_12125.
N-Methylhydantoin <=> N-Carbamoylsarcosine. ATP + N-Methylhydantoin + 2 H2O <=> ADP + Orthophosphate + N-Carbamoylsarcosine (R03187, EC 3.5.2.14). Catalysed by N-methylhydantoinase A: A0U94_00570; N-methylhydantoinase B: A0U94_00565.
L-Glutamate 5-semialdehyde => L-Glutamate. L-Glutamate 5-semialdehyde + NAD+ + H2O <=> L-Glutamate + NADH + H+ (R00245, EC 1.2.1.88). Catalysed by RHH-type transcriptional regulator, proline utilization regulon repressor / proline dehydrogenase / delta 1-pyrroline-5-carboxylate dehydrogenase: putA.
(S)-1-Pyrroline-5-carboxylate => L-Glutamate. (S)-1-Pyrroline-5-carboxylate + NAD+ + 2 H2O <=> L-Glutamate + NADH + H+ (R00707, EC 1.2.1.88). Catalysed by RHH-type transcriptional regulator, proline utilization regulon repressor / proline dehydrogenase / delta 1-pyrroline-5-carboxylate dehydrogenase: putA.
L-1-Pyrroline-3-hydroxy-5-carboxylate => Hydroxyproline. Hydroxyproline + NAD+ <=> L-1-Pyrroline-3-hydroxy-5-carboxylate + NADH + H+ (R03291, EC 1.5.1.2). Catalysed by pyrroline-5-carboxylate reductase: A0U94_13300.
L-1-Pyrroline-3-hydroxy-5-carboxylate => Hydroxyproline. Hydroxyproline + NADP+ <=> L-1-Pyrroline-3-hydroxy-5-carboxylate + NADPH + H+ (R03293, EC 1.5.1.2). Catalysed by pyrroline-5-carboxylate reductase: A0U94_13300.
L-4-Hydroxyglutamate semialdehyde => L-erythro-4-Hydroxyglutamate. L-erythro-4-Hydroxyglutamate + NADH + H+ <=> L-4-Hydroxyglutamate semialdehyde + NAD+ + H2O (R05051, EC 1.2.1.88). Catalysed by RHH-type transcriptional regulator, proline utilization regulon repressor / proline dehydrogenase / delta 1-pyrroline-5-carboxylate dehydrogenase: putA.
L-erythro-4-Hydroxyglutamate => (4R)-4-Hydroxy-2-oxoglutarate. L-erythro-4-Hydroxyglutamate + 2-Oxoglutarate <=> (4R)-4-Hydroxy-2-oxoglutarate + L-Glutamate (R05052, EC 2.6.1.1). Catalysed by aspartate aminotransferase: A0U94_05630, A0U94_07950, A0U94_07955.
L-erythro-4-Hydroxyglutamate => (4R)-4-Hydroxy-2-oxoglutarate. D-Aspartate + (4R)-4-Hydroxy-2-oxoglutarate <=> Oxaloacetate + L-erythro-4-Hydroxyglutamate (R05053, EC 2.6.1.21). Catalysed by D-alanine transaminase: A0U94_09495.
L-1-Pyrroline-3-hydroxy-5-carboxylate => L-erythro-4-Hydroxyglutamate. L-1-Pyrroline-3-hydroxy-5-carboxylate + NAD+ + 2 H2O <=> L-erythro-4-Hydroxyglutamate + NADH + H+ (R04444, EC 1.2.1.88). Catalysed by RHH-type transcriptional regulator, proline utilization regulon repressor / proline dehydrogenase / delta 1-pyrroline-5-carboxylate dehydrogenase: putA.
L-1-Pyrroline-3-hydroxy-5-carboxylate => L-erythro-4-Hydroxyglutamate. L-1-Pyrroline-3-hydroxy-5-carboxylate + NADP+ + 2 H2O <=> L-erythro-4-Hydroxyglutamate + NADPH + H+ (R04445, EC 1.2.1.88). Catalysed by RHH-type transcriptional regulator, proline utilization regulon repressor / proline dehydrogenase / delta 1-pyrroline-5-carboxylate dehydrogenase: putA.
D-Proline => 1-Pyrroline-2-carboxylate. D-Proline + Oxygen <=> 1-Pyrroline-2-carboxylate + Hydrogen peroxide (R02894, EC 1.4.3.3). Catalysed by D-amino-acid oxidase: A0U94_01570.
1-Pyrroline-2-carboxylate => L-Proline. L-Proline + NAD+ <=> 1-Pyrroline-2-carboxylate + NADH + H+ (R01246, EC 1.5.1.1). Catalysed by 1-piperideine-2-carboxylate/1-pyrroline-2-carboxylate reductase [NAD(P)H]: A0U94_09505.
1-Pyrroline-2-carboxylate => L-Proline. L-Proline + NADP+ <=> 1-Pyrroline-2-carboxylate + NADPH + H+ (R01249, EC 1.5.1.1). Catalysed by 1-piperideine-2-carboxylate/1-pyrroline-2-carboxylate reductase [NAD(P)H]: A0U94_09505.
L-Ornithine <=> L-Proline. L-Ornithine <=> L-Proline + Ammonia (R00671, EC 4.3.1.12). Catalysed by ornithine cyclodeaminase: A0U94_03395, A0U94_12435.

[Modules complete in this genome]
Polyamine biosynthesis, arginine => ornithine => putrescine (M00134)
Proline biosynthesis, glutamate => proline (M00015)
Proline degradation, proline => glutamate (M00970)
